Organism: Rattus norvegicus (translated from human by orthology)
Evidence: text mining, prediction, high-throughput screens or automatic expansion of pathway diagrams; not curated as such by hand

Text-mined or predicted regulation:
Transcription factors without a cited paper, each regulates transcription of [this gene product]: Egr1, Hnf4a [PAZAR, DoRothEA confidence D]; Esr1 [JASPAR, PAZAR, DoRothEA confidence C]

Target: Cul7
Identifier: A0A0G2K959